A KEGG organism pathway
Organism: Nannocystis punicea (Prokaryotes > Bacteria > Myxococcota > Nannocystis)
Projected from a reference pathway through KEGG orthologs, so not all of it need apply to this organism.

## Reactions
  Anthraniloyl-CoA => 2-Amino-5-oxocyclohex-1-enecarbonyl-CoA. Anthraniloyl-CoA + Oxygen + 2 NADH + 2 H+ <=> 2-Amino-5-oxocyclohex-1-enecarbonyl-CoA + H2O + 2 NAD+ (R03998, EC 1.14.13.40). Catalysed by anthraniloyl-CoA monooxygenase: O0S08_44060.
  Anthraniloyl-CoA => 2-Amino-5-oxocyclohex-1-enecarbonyl-CoA. Anthraniloyl-CoA + Oxygen + 2 NADPH + 2 H+ <=> 2-Amino-5-oxocyclohex-1-enecarbonyl-CoA + H2O + 2 NADP+ (R03999, EC 1.14.13.40). Catalysed by anthraniloyl-CoA monooxygenase: O0S08_44060.
  Benzoyl phosphate => Benzoate. Benzoyl phosphate + H2O <=> Benzoate + Orthophosphate (R01421, EC 3.6.1.7). Catalysed by acylphosphatase: O0S08_45215.
  Benzoate => Benzoyl-CoA. ATP + Benzoate + CoA <=> AMP + Diphosphate + Benzoyl-CoA (R01422, EC 6.2.1.25). Catalysed by benzoate-CoA ligase: O0S08_10320.
  Thiobenzamide => Thiobenzamide S-oxide. Thiobenzamide + Oxygen + NADPH + H+ <=> Thiobenzamide S-oxide + NADP+ + H2O (R07836, EC 1.14.13.-). Catalysed by monooxygenase: O0S08_34470.
  Thiobenzamide S-oxide => Thiobenzamide S,S-dioxide. Thiobenzamide S-oxide + NADPH + H+ + Oxygen <=> Thiobenzamide S,S-dioxide + NADP+ + H2O (R07837, EC 1.14.13.-). Catalysed by monooxygenase: O0S08_34470.
  Benzamide => Benzoate. Benzamide + H2O <=> Benzoate + Ammonia (R05590, EC 3.5.1.4). Catalysed by amidase: O0S08_06110, O0S08_29315, O0S08_41865.

## Compounds on the reference map, across all species
Catechol; Anthranilate; Phenol; 4-Hydroxybenzoate; Benzoate; 2,3-Dihydroxybenzoate; 3,4-Dihydroxybenzoate; Benzaldehyde; Aniline; p-Benzoquinone; Benzoyl-CoA; Hydroquinone; 4-Aminobenzoate; 3-Hydroxyanthranilate; 4-Hydroxybenzaldehyde; 4-Hydroxy-3-methoxy-benzaldehyde; 4-Nitrophenol; Crotonoyl-CoA; 1,2,3-Trihydroxybenzene; (S)-3-Hydroxybutanoyl-CoA; Gallate; o-Methoxyphenol; (R)-Mandelate; (S)-Mandelate; 2-Aminophenol; alpha-Oxo-benzeneacetic acid; Phloroglucinol; 2-Maleylacetate; 4-Nitrocatechol; Anthraniloyl-CoA; 4-Hydroxyaniline; Hydroxylaminobenzene; Phenolic phosphate; Benzene-1,2,4-triol; 4-Hydroxybenzoyl-CoA; (S)-4-Hydroxymandelate; 4-Nitrophenyl phosphate; 4-Hydroxyphenylglyoxylate; 2-Pyrone-4,6-dicarboxylate; 2-Aminomuconate semialdehyde; (1E)-4-Oxobut-1-ene-1,2,4-tricarboxylate; 4-Carboxy-2-hydroxymuconate semialdehyde; 2-Amino-5-oxocyclohex-1-enecarbonyl-CoA; 3-O-Methylgallate; Benzoyl phosphate; Vanillyl alcohol; 4-Aminobenzenesulfonate; Terephthalate; Parathion; Aminoparathion; Paraoxon; Diethylthiophosphoric acid; Diethylphosphoric acid; Vanillate; 4-Carboxy-4'-sulfoazobenzene; 4-Sulfocatechol; 3-Sulfomuconate; 4-Sulfolactone; Dihydrophloroglucinol; Nitrobenzene; Nitrosobenzene; 2-Hydroxy-1,4-benzoquinone; (R)-Mandelamide; 1,4-Cyclohexanedione; Benzonitrile; Benzamide; Syringic acid; 3-Nitrophenol; 3-Hydroxyaminophenol; Aminohydroquinone; Phenylboronic acid; o-Nitrobenzoate; o-Hydroxylaminobenzoate; Cyclopropanecarboxylate; Cyclopropanecarboxyl-CoA; 3-Hydroxy-5-oxohexanoate; 3-Hydroxy-5-oxohexanoyl-CoA; Thiobenzamide; Thiobenzamide S-oxide; Thiobenzamide S,S-dioxide; 5-Carboxyvanillic acid; 4-Carboxy-2-hydroxy-6-methoxy-6-oxohexa-2,4-dienoate; 5,5'-Dehydrodivanillate; 2,2',3-Trihydroxy-3'-methoxy-5,5'-dicarboxybiphenyl; 4-[2-(5-Carboxy-2-hydroxy-3-methoxyphenyl)-2-oxoethylidene]-2-hydroxy-2-pentenedioate; 4-Aminocatechol

Name of this pathway: Aminobenzoate degradation - Nannocystis punicea
KEGG pathway nann00627
Class: Metabolism > Xenobiotics biodegradation and metabolism

## Related pathways
  Chlorocyclohexane and chlorobenzene degradation; Benzoate degradation; Tryptophan metabolism
